Riboflavin biosynthesis in Agromyces hippuratus

Class: Cofactor biosynthesis. Proteins placed by automatic annotation (unreviewed entries).

Sub-pathway: 2-hydroxy-3-oxobutyl phosphate from D-ribulose 5-phosphate
Step 1 of 1: 3,4-dihydroxy-2-butanone-4-phosphate synthase (EC 4.1.99.12); GTP cyclohydrolase II (EC 3.5.4.25). Genes: ribA (BJY17_001328, A0A852X3D5)
  D-ribulose 5-phosphate = (2S)-2-hydroxy-3-oxobutyl phosphate + formate + H(+) [RHEA:18457]
  GTP + 4 H2O = 2,5-diamino-6-hydroxy-4-(5-phosphoribosylamino)-pyrimidine + formate + 2 phosphate + 3 H(+) [RHEA:23704]

Sub-pathway: 5-amino-6-(D-ribitylamino)uracil from GTP
Step 1 of 4: GTP cyclohydrolase II (EC 3.5.4.25). Genes: ribA (BJY17_000580, A0A852WV34)
  GTP + 4 H2O = 2,5-diamino-6-hydroxy-4-(5-phosphoribosylamino)-pyrimidine + formate + 2 phosphate + 3 H(+) [RHEA:23704]
Step 2 of 4: diaminohydroxyphosphoribosylaminopyrimidine deaminase (EC 3.5.4.26); 5-amino-6-(5-phosphoribosylamino)uracil reductase (EC 1.1.1.193). Genes: BJY17_001326 (A0A852WRI7)
  2,5-diamino-6-hydroxy-4-(5-phosphoribosylamino)-pyrimidine + H2O + H(+) = 5-amino-6-(5-phospho-D-ribosylamino)uracil + NH4(+) [RHEA:21868]
  5-amino-6-(5-phospho-D-ribitylamino)uracil + NADP(+) = 5-amino-6-(5-phospho-D-ribosylamino)uracil + NADPH + H(+) [RHEA:17845]

Sub-pathway: riboflavin from 2-hydroxy-3-oxobutyl phosphate and 5-amino-6-(D-ribitylamino)uracil
Step 1 of 2: 6,7-dimethyl-8-ribityllumazine synthase (EC 2.5.1.78). Genes: ribH (BJY17_001329, A0A852WQX5)
  (2S)-2-hydroxy-3-oxobutyl phosphate + 5-amino-6-(D-ribitylamino)uracil = 6,7-dimethyl-8-(1-D-ribityl)lumazine + phosphate + 2 H2O + H(+) [RHEA:26152]
